Organism: Bifidobacterium gallicum DSM 20093 = LMG 11596. Proteins placed by automatic annotation (unreviewed entries).

Sub-pathway: L-isoleucine from 2-oxobutanoate
Step 1 of 4: acetolactate synthase (EC 2.2.1.6). Genes: BGLCM_1307 (D1NUE4), BGLCM_1308 (A0A087AGJ2)
  2 pyruvate + H(+) = (2S)-2-acetolactate + CO2 [RHEA:25249]
Step 2 of 4: ketol-acid reductoisomerase (NADP(+)) (EC 1.1.1.86); ketol-acid reductoisomerase [NAD(P)(+)] (EC 1.1.1.383). Genes: ilvC (BGLCM_0051, D1NW25)
  (2R)-2,3-dihydroxy-3-methylbutanoate + NADP(+) = (2S)-2-acetolactate + NADPH + H(+) [RHEA:22068]
  (2R,3R)-2,3-dihydroxy-3-methylpentanoate + NADP(+) = (S)-2-ethyl-2-hydroxy-3-oxobutanoate + NADPH + H(+) [RHEA:13493]
Step 3 of 4: dihydroxy-acid dehydratase (EC 4.2.1.9). Genes: ilvD (BGLCM_1246, A0A087AJJ9)
  (2R,3R)-2,3-dihydroxy-3-methylpentanoate = (S)-3-methyl-2-oxopentanoate + H2O [RHEA:27694]
  (2R)-2,3-dihydroxy-3-methylbutanoate = 3-methyl-2-oxobutanoate + H2O [RHEA:24809]
Step 4 of 4: branched-chain-amino-acid transaminase (EC 2.6.1.42). Genes: BGLCM_0956 (A0A087AIR5)
  L-isoleucine + 2-oxoglutarate = (S)-3-methyl-2-oxopentanoate + L-glutamate [RHEA:24801]
  L-valine + 2-oxoglutarate = 3-methyl-2-oxobutanoate + L-glutamate [RHEA:24813]
  L-leucine + 2-oxoglutarate = 4-methyl-2-oxopentanoate + L-glutamate [RHEA:18321]

Pathway: L-isoleucine biosynthesis (amino-acid biosynthesis) in Bifidobacterium gallicum DSM 20093 = LMG 11596.
